L-methionine biosynthesis via de novo pathway in Oleomonas cavernae

Class: Amino-acid biosynthesis. Proteins placed by automatic annotation (unreviewed entries).

Sub-pathway: L-homocysteine from O-succinyl-L-homoserine
Step 1 of 1. Genes: metZ (D3874_26130, A0A418VUL0)
  O-succinyl-L-homoserine + hydrogen sulfide = L-homocysteine + succinate [RHEA:27826]

Sub-pathway: L-homoserine from L-aspartate
Step 1 of 3: aspartate kinase (EC 2.7.2.4). Genes: D3874_04020 (A0A418W8G4)
  L-aspartate + ATP = 4-phospho-L-aspartate + ADP [RHEA:23776]
Step 2 of 3: aspartate-semialdehyde dehydrogenase (EC 1.2.1.11). Genes: asd (D3874_23080, A0A418WJC9)
  L-aspartate 4-semialdehyde + phosphate + NADP(+) = 4-phospho-L-aspartate + NADPH + H(+) [RHEA:24284]

Sub-pathway: O-acetyl-L-homoserine from L-homoserine
Step 1 of 1: homoserine O-acetyltransferase (EC 2.3.1.31). Genes: metXA (D3874_21040, A0A418WGQ0)
  L-homoserine + acetyl-CoA = O-acetyl-L-homoserine + CoA [RHEA:13701]

Not placed at a step:
Other members. Genes: D3874_09580 (A0A418WB75)
